# Vancomycin resistance - Oceanicoccus sagamiensis
KEGG pathway osg01502
Organism: Oceanicoccus sagamiensis (Prokaryotes > Bacteria > other Gammaproteobacteria > Oceanicoccus)
The steps and any description are KEGG's general ones. This genome's genes are matched to them by orthology.
Class: Human Diseases > Drug resistance: antimicrobial

Genes:
BST96_11675: D-alanine--D-alanine ligase [K01921; EC 6.3.2.4]
BST96_01235: alanine racemase [K01775; EC 5.1.1.1]
BST96_11645: hypothetical protein [K01929; EC 6.3.2.10]
BST96_11650: phospho-N-acetylmuramoyl-pentapeptide-transferase [K01000; EC 2.7.8.13]
BST96_11665: undecaprenyldiphospho-muramoylpentapeptide beta-N-acetylglucosaminyltransferase [K02563; EC 2.4.1.227]
